Organism: Solanum tuberosum
Source: PlantRegMap
Method: promoter motif matches that lie in conserved elements or pass the FunTFBS conservation filter

Targets with a functional binding site (FunTFBS) (287):
PGSC0003DMG400007975, PGSC0003DMG400002741, PGSC0003DMG400004966, PGSC0003DMG400012994, PGSC0003DMG400011548, PGSC0003DMG400043424, PGSC0003DMG401005635, PGSC0003DMG400023536, PGSC0003DMG400019287, PGSC0003DMG400024111, PGSC0003DMG400046228, PGSC0003DMG400042837, PGSC0003DMG400044295, PGSC0003DMG400001756, PGSC0003DMG400021581, PGSC0003DMG400002777, PGSC0003DMG400023680, PGSC0003DMG400007145, PGSC0003DMG400006329, PGSC0003DMG400008589, PGSC0003DMG400018088, PGSC0003DMG402017980, PGSC0003DMG400004662, PGSC0003DMG400014507, PGSC0003DMG400012257,
PGSC0003DMG400025766, PGSC0003DMG400017344, PGSC0003DMG400043768, PGSC0003DMG400025028, PGSC0003DMG400023374, PGSC0003DMG400015236, PGSC0003DMG400029644, PGSC0003DMG400030464, PGSC0003DMG400009881, PGSC0003DMG400035366, PGSC0003DMG400007705, PGSC0003DMG400009163, PGSC0003DMG400039752, PGSC0003DMG400045677, PGSC0003DMG400021318, PGSC0003DMG400008348, PGSC0003DMG400001456, PGSC0003DMG401029257, PGSC0003DMG402025869, PGSC0003DMG400038085, PGSC0003DMG400006444, PGSC0003DMG401008010, PGSC0003DMG400000794, PGSC0003DMG400027574, PGSC0003DMG400035437,
PGSC0003DMG400035185, PGSC0003DMG400020817, PGSC0003DMG400044830, PGSC0003DMG401010654, PGSC0003DMG400041428, PGSC0003DMG400031376, PGSC0003DMG400016284, PGSC0003DMG400038752, PGSC0003DMG400036028, PGSC0003DMG400023876, PGSC0003DMG400004880, PGSC0003DMG400003248, PGSC0003DMG401015202, PGSC0003DMG400001153, PGSC0003DMG400021189, PGSC0003DMG400008026, PGSC0003DMG400000247, PGSC0003DMG400013237, PGSC0003DMG400001315, PGSC0003DMG400011166, PGSC0003DMG400014598, PGSC0003DMG400030564, PGSC0003DMG400009208, PGSC0003DMG400005795, PGSC0003DMG400012285,
PGSC0003DMG401019151, PGSC0003DMG400032132, PGSC0003DMG400020103, PGSC0003DMG400005091, PGSC0003DMG400004807, PGSC0003DMG400002597, PGSC0003DMG400020269, PGSC0003DMG400001447, PGSC0003DMG400000138, PGSC0003DMG400009010, PGSC0003DMG400008290, PGSC0003DMG400021832, PGSC0003DMG400001549, PGSC0003DMG400010000, PGSC0003DMG400046800, PGSC0003DMG400045063, PGSC0003DMG400003860, PGSC0003DMG400029899, PGSC0003DMG400006890, PGSC0003DMG400013893, PGSC0003DMG400038160, PGSC0003DMG400026336, PGSC0003DMG400007133, PGSC0003DMG400011332, PGSC0003DMG400021362,
PGSC0003DMG400026183, PGSC0003DMG400035883, PGSC0003DMG400016239, PGSC0003DMG400012528, PGSC0003DMG401024041, PGSC0003DMG400028608, PGSC0003DMG400011347, PGSC0003DMG401011138, PGSC0003DMG400021421, PGSC0003DMG400028594, PGSC0003DMG400026529, PGSC0003DMG400030506, PGSC0003DMG400002984, PGSC0003DMG400016144, PGSC0003DMG400008166, PGSC0003DMG401002551, PGSC0003DMG400002014, PGSC0003DMG400031814, PGSC0003DMG400043953, PGSC0003DMG400028882, PGSC0003DMG403027860, PGSC0003DMG400021363, PGSC0003DMG400003070, PGSC0003DMG400040576, PGSC0003DMG400000457,
PGSC0003DMG400002691, PGSC0003DMG401006284, PGSC0003DMG400042285, PGSC0003DMG400029741, PGSC0003DMG400025384, PGSC0003DMG400019406, PGSC0003DMG400010911, PGSC0003DMG400004273, PGSC0003DMG400014120, PGSC0003DMG400031040, PGSC0003DMG400040650, PGSC0003DMG400029565, PGSC0003DMG400039876, PGSC0003DMG400002502, PGSC0003DMG400016337, PGSC0003DMG400016008, PGSC0003DMG400040262, PGSC0003DMG400030879, PGSC0003DMG400027287, PGSC0003DMG402004019, PGSC0003DMG400028524, PGSC0003DMG400021175, PGSC0003DMG400034957, PGSC0003DMG400024117, PGSC0003DMG400030318,
PGSC0003DMG400027385, PGSC0003DMG400043645, PGSC0003DMG401012957, PGSC0003DMG400027317, PGSC0003DMG400012174, PGSC0003DMG400011328, PGSC0003DMG400019361, PGSC0003DMG400030041, PGSC0003DMG400034647, PGSC0003DMG400009533, PGSC0003DMG400013300, PGSC0003DMG402025754, STMYB44, PGSC0003DMG400043295, PGSC0003DMG400027849, PGSC0003DMG400031074, PGSC0003DMG400009196, PGSC0003DMG400004746, PGSC0003DMG400026829, PGSC0003DMG400020515, PGSC0003DMG400009108, PGSC0003DMG400035592, PGSC0003DMG400036902, PGSC0003DMG400016859, PGSC0003DMG400042194,
PGSC0003DMG400004041, PGSC0003DMG400012572, PGSC0003DMG400000939, PGSC0003DMG402008955, PGSC0003DMG400028771, PGSC0003DMG400013346, PGSC0003DMG400015772, PGSC0003DMG400011056, PGSC0003DMG400021187, PGSC0003DMG400035743, PGSC0003DMG400006083, PGSC0003DMG400040010, PGSC0003DMG400011248, PGSC0003DMG400007731, PGSC0003DMG400004371, PGSC0003DMG400025616, PGSC0003DMG400038556, PGSC0003DMG400003129, PGSC0003DMG400021322, PGSC0003DMG400001841, PGSC0003DMG400037972, PGSC0003DMG400027635, PGSC0003DMG400018280, PGSC0003DMG400012564, PGSC0003DMG401000020,
PGSC0003DMG400007250, PGSC0003DMG400021003, PGSC0003DMG400045005, PGSC0003DMG400047267, PGSC0003DMG400013095, PGSC0003DMG400039178, PGSC0003DMG400010352, PGSC0003DMG400019283, PGSC0003DMG400022834, PGSC0003DMG400022705, PGSC0003DMG400012654, TCTP, PGSC0003DMG400013441, PGSC0003DMG400013633, PGSC0003DMG402004569, PGSC0003DMG400003944, PGSC0003DMG400020211, PGSC0003DMG400024574, PGSC0003DMG400037251, PGSC0003DMG400026911, PGSC0003DMG400015507, PGSC0003DMG402030866, PGSC0003DMG400006103, PGSC0003DMG400034975, PGSC0003DMG401000306,
PGSC0003DMG400044728, PGSC0003DMG400003519, PGSC0003DMG400041469, PGSC0003DMG400008145, PGSC0003DMG400021777, PGSC0003DMG400009362, PGSC0003DMG400017420, PGSC0003DMG400028896, PGSC0003DMG401017464, PGSC0003DMG400023333, PGSC0003DMG400000702, PGSC0003DMG400001463, PGSC0003DMG400021217, PGSC0003DMG400029421, PGSC0003DMG400007372, PGSC0003DMG400010415, PGSC0003DMG400016205, PGSC0003DMG400016324, PGSC0003DMG400020249, PGSC0003DMG400027190, PGSC0003DMG400022634, PGSC0003DMG400006193, PGSC0003DMG400029260, PGSC0003DMG400001363, PGSC0003DMG400005971,
PGSC0003DMG401012772, PGSC0003DMG400022695, PGSC0003DMG400025040, PGSC0003DMG400028012, PGSC0003DMG400009887, PGSC0003DMG401001724, PGSC0003DMG400023037, PGSC0003DMG400016242, PGSC0003DMG400025076, PGSC0003DMG400002483, PGSC0003DMG400000301, PGSC0003DMG400012395, PGSC0003DMG402000722, PGSC0003DMG400040783, PGSC0003DMG400019289, PGSC0003DMG400046458, PGSC0003DMG400008259, PGSC0003DMG401032495, PGSC0003DMG400013187, PGSC0003DMG400029571, PGSC0003DMG400023323, PGSC0003DMG400031373, PGSC0003DMG400000133, PGSC0003DMG400019832, PGSC0003DMG401025318,
PGSC0003DMG400018569, PGSC0003DMG400033609, PGSC0003DMG400016417, PGSC0003DMG400027903, PGSC0003DMG400003001, PGSC0003DMG400016394, F3'5'H, PGSC0003DMG400011058, PGSC0003DMG400003269, PGSC0003DMG400033055, PGSC0003DMG400029875, PGSC0003DMG400016383

Targets with a motif in a conserved element (453):
MED6, NAD(P)H:QR, orf103, PGSC0003DMG400000164, PGSC0003DMG400000196, PGSC0003DMG400000240, PGSC0003DMG400000243, PGSC0003DMG400000290, PGSC0003DMG400000352, PGSC0003DMG400000403, PGSC0003DMG400000440, PGSC0003DMG400000521, PGSC0003DMG400000820, PGSC0003DMG400000905, PGSC0003DMG400000917, PGSC0003DMG400001042, PGSC0003DMG400001060, PGSC0003DMG400001152, PGSC0003DMG400001348, PGSC0003DMG400001508, PGSC0003DMG400001620, PGSC0003DMG400001658, PGSC0003DMG400001689, PGSC0003DMG400001977, PGSC0003DMG400001998,
PGSC0003DMG400002144, PGSC0003DMG400002493, PGSC0003DMG400002716, PGSC0003DMG400002729, PGSC0003DMG400002805, PGSC0003DMG400002809, PGSC0003DMG400003128, PGSC0003DMG400003315, PGSC0003DMG400003326, PGSC0003DMG400003520, PGSC0003DMG400003682, PGSC0003DMG400003727, PGSC0003DMG400003874, PGSC0003DMG400003931, PGSC0003DMG400004022, PGSC0003DMG400004028, PGSC0003DMG400004061, PGSC0003DMG400004416, PGSC0003DMG400004503, PGSC0003DMG400004571, PGSC0003DMG400004621, PGSC0003DMG400004643, PGSC0003DMG400004673, PGSC0003DMG400004704, PGSC0003DMG400004937,
PGSC0003DMG400004961, PGSC0003DMG400005039, PGSC0003DMG400005113, PGSC0003DMG400005192, PGSC0003DMG400005213, PGSC0003DMG400005351, PGSC0003DMG400005489, PGSC0003DMG400005838, PGSC0003DMG400005846, PGSC0003DMG400005866, PGSC0003DMG400005904, PGSC0003DMG400005978, PGSC0003DMG400005987, PGSC0003DMG400006034, PGSC0003DMG400006207, PGSC0003DMG400006467, PGSC0003DMG400006483, PGSC0003DMG400006622, PGSC0003DMG400006705, PGSC0003DMG400006741, PGSC0003DMG400006782, PGSC0003DMG400006797, PGSC0003DMG400006814, PGSC0003DMG400006959, PGSC0003DMG400007362,
PGSC0003DMG400007434, PGSC0003DMG400007442, PGSC0003DMG400007558, PGSC0003DMG400007711, PGSC0003DMG400007817, PGSC0003DMG400007856, PGSC0003DMG400007953, PGSC0003DMG400007990, PGSC0003DMG400007998, PGSC0003DMG400008083, PGSC0003DMG400008203, PGSC0003DMG400008253, PGSC0003DMG400008256, PGSC0003DMG400008289, PGSC0003DMG400008402, PGSC0003DMG400008445, PGSC0003DMG400008488, PGSC0003DMG400008563, PGSC0003DMG400008908, PGSC0003DMG400008913, PGSC0003DMG400008916, PGSC0003DMG400008932, PGSC0003DMG400009015, PGSC0003DMG400009111, PGSC0003DMG400009218,
PGSC0003DMG400009240, PGSC0003DMG400009343, PGSC0003DMG400009430, PGSC0003DMG400009435, PGSC0003DMG400009470, PGSC0003DMG400009501, PGSC0003DMG400009578, PGSC0003DMG400009618, PGSC0003DMG400009779, PGSC0003DMG400009909, PGSC0003DMG400009932, PGSC0003DMG400009936, PGSC0003DMG400009964, PGSC0003DMG400010069, PGSC0003DMG400010077, PGSC0003DMG400010377, PGSC0003DMG400010393, PGSC0003DMG400010826, PGSC0003DMG400010892, PGSC0003DMG400010997, PGSC0003DMG400011047, PGSC0003DMG400011055, PGSC0003DMG400011089, PGSC0003DMG400011098, PGSC0003DMG400011658,
PGSC0003DMG400011680, PGSC0003DMG400012001, PGSC0003DMG400012194, PGSC0003DMG400012305, PGSC0003DMG400012480, PGSC0003DMG400012543, PGSC0003DMG400012681, PGSC0003DMG400012687, PGSC0003DMG400012722, PGSC0003DMG400012742, PGSC0003DMG400012829, PGSC0003DMG400012984, PGSC0003DMG400013002, PGSC0003DMG400013008, PGSC0003DMG400013055, PGSC0003DMG400013206, PGSC0003DMG400013340, PGSC0003DMG400013440, PGSC0003DMG400013659, PGSC0003DMG400013760, PGSC0003DMG400013896, PGSC0003DMG400014029, PGSC0003DMG400014042, PGSC0003DMG400014125, PGSC0003DMG400014229,
PGSC0003DMG400014323, PGSC0003DMG400014347, PGSC0003DMG400014381, PGSC0003DMG400014383, PGSC0003DMG400014388, PGSC0003DMG400014423, PGSC0003DMG400014490, PGSC0003DMG400014616, PGSC0003DMG400014800, PGSC0003DMG400014809, PGSC0003DMG400014907, PGSC0003DMG400014966, PGSC0003DMG400015008, PGSC0003DMG400015153, PGSC0003DMG400015155, PGSC0003DMG400015186, PGSC0003DMG400015200, PGSC0003DMG400015490, PGSC0003DMG400015535, PGSC0003DMG400015542, PGSC0003DMG400015685, PGSC0003DMG400015992, PGSC0003DMG400016101, PGSC0003DMG400016131, PGSC0003DMG400016286,
PGSC0003DMG400016398, PGSC0003DMG400016465, PGSC0003DMG400016520, PGSC0003DMG400016522, PGSC0003DMG400016718, PGSC0003DMG400016788, PGSC0003DMG400016956, PGSC0003DMG400016963, PGSC0003DMG400017233, PGSC0003DMG400017295, PGSC0003DMG400017300, PGSC0003DMG400017478, PGSC0003DMG400017513, PGSC0003DMG400017522, PGSC0003DMG400017523, PGSC0003DMG400017792, PGSC0003DMG400017913, PGSC0003DMG400018307, PGSC0003DMG400018389, PGSC0003DMG400018564, PGSC0003DMG400018624, PGSC0003DMG400018971, PGSC0003DMG400019018, PGSC0003DMG400019123, PGSC0003DMG400019214,
PGSC0003DMG400019272, PGSC0003DMG400019297, PGSC0003DMG400019378, PGSC0003DMG400019408, PGSC0003DMG400019632, PGSC0003DMG400019651, PGSC0003DMG400019671, PGSC0003DMG400019825, PGSC0003DMG400020196, PGSC0003DMG400020201, PGSC0003DMG400020508, PGSC0003DMG400020561, PGSC0003DMG400020592, PGSC0003DMG400020657, PGSC0003DMG400021653, PGSC0003DMG400021768, PGSC0003DMG400021912, PGSC0003DMG400021956, PGSC0003DMG400022024, PGSC0003DMG400022097, PGSC0003DMG400022161, PGSC0003DMG400022192, PGSC0003DMG400022210, PGSC0003DMG400022213, PGSC0003DMG400022349,
PGSC0003DMG400022369, PGSC0003DMG400022532, PGSC0003DMG400022559, PGSC0003DMG400022754, PGSC0003DMG400022845, PGSC0003DMG400022992, PGSC0003DMG400023033, PGSC0003DMG400023058, PGSC0003DMG400023181, PGSC0003DMG400023244, PGSC0003DMG400023411, PGSC0003DMG400023424, PGSC0003DMG400023442, PGSC0003DMG400023704, PGSC0003DMG400023742, PGSC0003DMG400023766, PGSC0003DMG400023884, PGSC0003DMG400023920, PGSC0003DMG400024042, PGSC0003DMG400024145, PGSC0003DMG400024172, PGSC0003DMG400024543, PGSC0003DMG400024579, PGSC0003DMG400024599, PGSC0003DMG400024629,
PGSC0003DMG400024630, PGSC0003DMG400024775, PGSC0003DMG400024794, PGSC0003DMG400024875, PGSC0003DMG400024885, PGSC0003DMG400024901, PGSC0003DMG400024951, PGSC0003DMG400025047, PGSC0003DMG400025069, PGSC0003DMG400025296, PGSC0003DMG400025504, PGSC0003DMG400025515, PGSC0003DMG400025776, PGSC0003DMG400025848, PGSC0003DMG400025897, PGSC0003DMG400025970, PGSC0003DMG400026032, PGSC0003DMG400026107, PGSC0003DMG400026170, PGSC0003DMG400026214, PGSC0003DMG400026243, PGSC0003DMG400026326, PGSC0003DMG400026335, PGSC0003DMG400026430, PGSC0003DMG400026478,
PGSC0003DMG400026498, PGSC0003DMG400026543, PGSC0003DMG400026759, PGSC0003DMG400027269, PGSC0003DMG400027316, PGSC0003DMG400027379, PGSC0003DMG400027426, PGSC0003DMG400027526, PGSC0003DMG400027585, PGSC0003DMG400027673, PGSC0003DMG400027902, PGSC0003DMG400027944, PGSC0003DMG400027945, PGSC0003DMG400028205, PGSC0003DMG400028250, PGSC0003DMG400028380, PGSC0003DMG400028384, PGSC0003DMG400028514, PGSC0003DMG400028710, PGSC0003DMG400028842, PGSC0003DMG400028997, PGSC0003DMG400029024, PGSC0003DMG400029074, PGSC0003DMG400029125, PGSC0003DMG400029275,
PGSC0003DMG400029278, PGSC0003DMG400029343, PGSC0003DMG400029365, PGSC0003DMG400029390, PGSC0003DMG400029411, PGSC0003DMG400029515, PGSC0003DMG400029615, PGSC0003DMG400029701, PGSC0003DMG400029793, PGSC0003DMG400029837, PGSC0003DMG400029846, PGSC0003DMG400029939, PGSC0003DMG400030079, PGSC0003DMG400030258, PGSC0003DMG400030308, PGSC0003DMG400030359, PGSC0003DMG400030373, PGSC0003DMG400030421, PGSC0003DMG400030465, PGSC0003DMG400030507, PGSC0003DMG400030514, PGSC0003DMG400030520, PGSC0003DMG400030524, PGSC0003DMG400030624, PGSC0003DMG400030665,
PGSC0003DMG400030708, PGSC0003DMG400030741, PGSC0003DMG400030742, PGSC0003DMG400030949, PGSC0003DMG400030992, PGSC0003DMG400031060, PGSC0003DMG400031154, PGSC0003DMG400031258, PGSC0003DMG400031345, PGSC0003DMG400031371, PGSC0003DMG400031460, PGSC0003DMG400031737, PGSC0003DMG400031748, PGSC0003DMG400031808, PGSC0003DMG400032826, PGSC0003DMG400033041, PGSC0003DMG400033046, PGSC0003DMG400033607, PGSC0003DMG400033870, PGSC0003DMG400034304, PGSC0003DMG400034490, PGSC0003DMG400035128, PGSC0003DMG400035146, PGSC0003DMG400035172, PGSC0003DMG400035240,
PGSC0003DMG400035320, PGSC0003DMG400035337, PGSC0003DMG400035391, PGSC0003DMG400035974, PGSC0003DMG400037424, PGSC0003DMG400037923, PGSC0003DMG400038195, PGSC0003DMG400038451, PGSC0003DMG400039210, PGSC0003DMG400039256, PGSC0003DMG400039861, PGSC0003DMG400040194, PGSC0003DMG400040510, PGSC0003DMG400040535, PGSC0003DMG400040881, PGSC0003DMG400041193, PGSC0003DMG400041336, PGSC0003DMG400041620, PGSC0003DMG400041917, PGSC0003DMG400042091, PGSC0003DMG400042313, PGSC0003DMG400043095, PGSC0003DMG400043220, PGSC0003DMG400044126, PGSC0003DMG400044316,
PGSC0003DMG400044366, PGSC0003DMG400044546, PGSC0003DMG400044675, PGSC0003DMG400045197, PGSC0003DMG400045409, PGSC0003DMG400045576, PGSC0003DMG400045947, PGSC0003DMG400046413, PGSC0003DMG400046434, PGSC0003DMG400046646, PGSC0003DMG400046756, PGSC0003DMG400046851, PGSC0003DMG400046976, PGSC0003DMG400046993, PGSC0003DMG400047186, PGSC0003DMG401000722, PGSC0003DMG401000859, PGSC0003DMG401001235, PGSC0003DMG401002654, PGSC0003DMG401002797, PGSC0003DMG401003606, PGSC0003DMG401004242, PGSC0003DMG401005721, PGSC0003DMG401006177, PGSC0003DMG401007274,
PGSC0003DMG401008136, PGSC0003DMG401008784, PGSC0003DMG401009562, PGSC0003DMG401009709, PGSC0003DMG401009896, PGSC0003DMG401010449, PGSC0003DMG401010686, PGSC0003DMG401010692, PGSC0003DMG401011945, PGSC0003DMG401012010, PGSC0003DMG401012419, PGSC0003DMG401012996, PGSC0003DMG401013919, PGSC0003DMG401014290, PGSC0003DMG401015686, PGSC0003DMG401017555, PGSC0003DMG401017657, PGSC0003DMG401018785, PGSC0003DMG401019261, PGSC0003DMG401019374, PGSC0003DMG401020106, PGSC0003DMG401020301, PGSC0003DMG401021901, PGSC0003DMG401022150, PGSC0003DMG401024850,
PGSC0003DMG401026306, PGSC0003DMG401027166, PGSC0003DMG401028367, PGSC0003DMG401029354, PGSC0003DMG401029595, PGSC0003DMG401029813, PGSC0003DMG401029843, PGSC0003DMG401030137, PGSC0003DMG402001384, PGSC0003DMG402003998, PGSC0003DMG402004944, PGSC0003DMG402005932, PGSC0003DMG402008288, PGSC0003DMG402009270, PGSC0003DMG402009429, PGSC0003DMG402010047, PGSC0003DMG402010073, PGSC0003DMG402015259, PGSC0003DMG402016146, PGSC0003DMG402016449, PGSC0003DMG402018519, PGSC0003DMG402022117, PGSC0003DMG402023336, PGSC0003DMG402030517, PGSC0003DMG403005911,
PGSC0003DMG403024620, PGSC0003DMG403028564, RBCS

Regulon: PGSC0003DMG400002185 targets
